One subsystem of EMBL GEMs Halobacillus massiliensis Marseille P3554, a genome-scale metabolic model of Halobacillus massiliensis Marseille P3554: 24 reactions and 19 genes.
The model file names no subsystems; reactions are grouped by the subsystem or pathway that their identifiers have in BiGG, VMH, KEGG or MetaCyc, so a group may be only a fragment of its pathway.

reaction | equation | compartment | EC | gene rule | PMID
Homoserine O trans acetylase | Acetyl-CoA + L-Homoserine <-> CoA + O Acetyl L homoserine | cytosol | 2.3.1.31 | WP_082232529.1 or WP_082235625.1 | -
O acetylhomoserine  thiol  lyase | Hydrogen sulfide + O Acetyl L homoserine -> Acetate + H+ + L-Homocysteine | cytosol | 2.5.1.49 | WP_082232538.1 or WP_082235625.1 | -
Adenosylhomocysteinase | S-Adenosyl-L-homocysteine + H2O <-> Adenosine + L-Homocysteine | cytosol | 3.3.1.1 | - | -
Homocysteine S-methyltransferase | S-Adenosyl-L-methionine + L-Homocysteine -> S-Adenosyl-L-homocysteine + H+ + L-Methionine | cytosol | 2.1.1.10 | WP_082232855.1 or WP_082235326.1 | -
S-adenosylhomocysteine nucleosidase | S-Adenosyl-L-homocysteine + H2O -> Adenine + S-Ribosyl-L-homocysteine | cytosol | 3.2.2.9 | WP_082233755.1 or WP_082235483.1 | -
S-ribosylhomocysteine cleavage enzyme | S-Ribosyl-L-homocysteine -> 4,5-dihydroxy-2,3-pentanedione + L-Homocysteine | cytosol | 4.4.1.21 | WP_082234851.1 | -
4,5-dihydroxy-2,3-pentanedione cyclization (spontaneous) | 4,5-dihydroxy-2,3-pentanedione -> (2R,4S)-2-methyl-2,4-dihydroxydihydrofuran-3-one | cytosol | - | none (spontaneous) | -
(2R,4S)-2-methyl-2,3,3,4-tetrahydroxytetrahydrofuran synthesis (spontaneous) | H2O + (2R,4S)-2-methyl-2,4-dihydroxydihydrofuran-3-one -> (2R,4S)-2-methyl-2,3,3,4-tetrahydroxytetrahydrofuran | cytosol | - | none (spontaneous) | -
Methionine synthase | 5-Methyltetrahydrofolate + L-Homocysteine -> H+ + L-Methionine + 5,6,7,8-Tetrahydrofolate | cytosol | 2.1.1.13 | WP_082232211.1 or WP_082232855.1 or WP_082234495.1 or WP_082235167.1 | -
Methionine adenosyltransferase | ATP + H2O + L-Methionine -> S-Adenosyl-L-methionine + Phosphate + Diphosphate | cytosol | 2.5.1.6 | WP_082233540.1 | -
Methionine g lyase | H2O + L-Methionine -> 2-Oxobutanoate + Ammonium + Methanethiol | cytosol | 4.4.1.11 | WP_082232538.1 | -
Methionine oxidation (spontaneous) | Hydrogen peroxide + L-Methionine -> H2O + L-Methionine Sulfoxide | cytosol | - | none (spontaneous) | -
L-methionine-S-oxide reductase | L-Methionine Sulfoxide + Reduced thioredoxin -> H2O + L-Methionine + Oxidized thioredoxin | cytosol | 1.8.4.14 | WP_082235115.1 or (WP_082235115.1 and WP_082235591.1) | -
Methionine oxidation 2 (spontaneous) | Hydrogen peroxide + L-Methionine -> H2O + L-methionine-R-sulfoxide | cytosol | - | none (spontaneous) | -
L-methionine-R-sulfoxide reductase | L-methionine-R-sulfoxide + Reduced thioredoxin -> H2O + L-Methionine + Oxidized thioredoxin | cytosol | 1.8.4.14 | WP_082235115.1 | -
METS | 5-Methyltetrahydrofolate + L-Homocysteine -> L-Methionine + 5,6,7,8-Tetrahydrofolate | cytosol | 2.1.1.13 | WP_082235167.1 | -
Metb1 | L-Cysteine + O Acetyl L homoserine -> Acetate + L-Cystathionine + H+ | cytosol | 2.5.1.48 | WP_082232538.1 | -
Cystathionine g lyase | L-Cystathionine + H2O -> 2-Oxobutanoate + L-Cysteine + Ammonium | cytosol | 4.4.1.1 | WP_082232361.1 or WP_082232538.1 | -
O-succinylhomoserine lyase (L-cysteine) | L-Cysteine + O-Succinyl-L-homoserine -> L-Cystathionine + H+ + Succinate | cytosol | 2.5.1.48 | WP_082232361.1 or WP_082232538.1 or WP_082235625.1 | -
Cystathionine b-lyase | L-Cystathionine + H2O -> L-Homocysteine + Ammonium + Pyruvate | cytosol | 4.4.1.8 | WP_082233514.1 or WP_082235626.1 | -
Homoserine O-succinyltransferase | L-Homoserine + Succinyl-CoA -> CoA + O-Succinyl-L-homoserine | cytosol | 2.3.1.46 | WP_082234604.1 | -
O succinylhomoserine lyase  H2S | Hydrogen sulfide + O-Succinyl-L-homoserine -> L-Homocysteine + Succinate | cytosol | 2.5.1.-, 2.5.1.48 | WP_082234418.1 | -
O-succinylhomoserine lyase (H2S) | Hydrogen sulfide + O-Succinyl-L-homoserine -> H+ + L-Homocysteine + Succinate | cytosol | 2.5.1.48 | WP_082232361.1 or WP_082232538.1 or WP_082235625.1 | -
O succinylhomoserine lyase  elimination   reversible | H2O + O-Succinyl-L-homoserine -> 2-Oxobutanoate + H+ + Ammonium + Succinate | cytosol | 4.2.99.9 | WP_082232361.1 or WP_082232538.1 or WP_082234418.1 or WP_082235626.1 | -

Genes: WP_082233755.1, WP_082235483.1, WP_082232538.1, WP_082235625.1, WP_082232361.1, WP_082233514.1, WP_082235626.1, WP_082232855.1, WP_082235326.1, WP_082232529.1, WP_082234604.1, WP_082233540.1, WP_082232211.1, WP_082234495.1, WP_082235167.1, WP_082235115.1, WP_082235591.1, WP_082234851.1, WP_082234418.1

Subsystem: Methionine Metabolism